FNDC1
Organism: Homo sapiens
Evidence: text mining, prediction, high-throughput screens or automatic expansion of pathway diagrams; not curated as such by hand
Identifier: Q4ZHG4
Protein name: Fibronectin type III domain-containing protein 1

Text-mined or predicted regulation:
Transcription factors without a cited paper, each regulates transcription of FNDC1: CEBPA, CTCF, E2F4, EGR1, ESR1, MITF, TFAP2C, TP53, ZNF263 [PAZAR, DoRothEA confidence D]; FOXA1 [HOCOMOCO, JASPAR, PAZAR, DoRothEA confidence C]; FOXP1, STAT1 [JASPAR, PAZAR, DoRothEA confidence C]